# Coenzyme metabolism > tetrapyrrol biosynthesis > uroporphyrinogen III formation > uroporphyrinogen III synthase

Organism: Lotus japonicus
Source: MapMan bin assignment (PLAZA 5.0)

Genes assigned to this bin (1):
- Lj1g0015016

Identifier: 7.12.2.3
Parent bin: Coenzyme metabolism > tetrapyrrol biosynthesis > uroporphyrinogen III formation
